Organism: Paludibacterium denitrificans. Proteins placed by automatic annotation (unreviewed entries).

Sub-pathway: phosphatidylethanolamine from CDP-diacylglycerol
Step 2 of 2: phosphatidylserine decarboxylase (EC 4.1.1.65). Genes: psd (GKE73_08980, A0A844GBT6)
  a 1,2-diacyl-sn-glycero-3-phospho-L-serine + H(+) = a 1,2-diacyl-sn-glycero-3-phosphoethanolamine + CO2 [RHEA:20828]

Pathway: phosphatidylethanolamine biosynthesis (phospholipid metabolism) in Paludibacterium denitrificans.
